Cellulose degradation in Trichoderma atroviride IMI 206040

Class: Glycan metabolism. Proteins placed by automatic annotation (unreviewed entries).

Other members. Genes: TRIATDRAFT_154139 (G9NNT3), TRIATDRAFT_42986 (G9NS06), TRIATDRAFT_245984 (G9NYS8), TRIATDRAFT_248609 (G9P6W2)
